Regulon: LPERR06G03670 targets (part 3 of 4)
Species: Leersia perrieri
Database: PlantRegMap
Method: promoter scan with the factor's binding motif, no further support

Genes with the motif in their promoter, continued:
LPERR03G18610 LPERR11G19110 LPERR04G13300 LPERR01G04000 LPERR09G08690 LPERR03G06500 LPERR06G21100 LPERR06G11060 LPERR05G05430 LPERR03G22610 LPERR03G03670 LPERR12G09110 LPERR02G22900 LPERR07G17730 LPERR01G17390 LPERR09G05770 LPERR03G32250 LPERR04G22210 LPERR05G06990 LPERR01G06210 LPERR05G07610 EPlLPEG00000001643 LPERR11G11650 LPERR09G07470 LPERR09G12760
LPERR11G02820 LPERR03G30770 LPERR07G00170 LPERR11G07220 LPERR03G34430 LPERR10G11300 LPERR08G17880 LPERR02G00620 LPERR03G22890 LPERR02G21050 LPERR05G10660 LPERR06G02240 LPERR07G00620 LPERR12G14270 LPERR12G05550 LPERR01G04560 LPERR05G13130 LPERR05G05920 LPERR05G18520 LPERR06G06320 LPERR11G13130 LPERR08G12090 LPERR06G12590 LPERR03G33360 LPERR04G03850
LPERR03G06110 LPERR09G06720 LPERR12G04790 LPERR01G13450 LPERR01G18750 LPERR01G02080 LPERR02G23690 LPERR08G10180 LPERR03G12860 LPERR02G19040 LPERR05G04830 LPERR04G10170 LPERR03G01260 LPERR01G25200 LPERR01G37050 LPERR05G00720 LPERR07G14810 LPERR03G27650 LPERR07G11050 LPERR02G17750 LPERR09G03150 LPERR10G10190 LPERR01G25000 EPlLPEG00000001092 LPERR08G08540
LPERR03G13590 LPERR09G04760 LPERR11G15990 LPERR10G10220 LPERR04G22770 LPERR03G05330 LPERR11G06410 LPERR11G11050 LPERR07G03850 LPERR11G14680 LPERR08G19470 LPERR09G11950 LPERR02G25280 LPERR03G35240 LPERR06G22290 LPERR11G00490 LPERR08G12310 LPERR04G07130 LPERR05G05360 LPERR01G25740 LPERR02G31380 EPlLPEG00000001314 LPERR08G09210 EPlLPEG00000001164 LPERR07G21230
LPERR06G17300 LPERR03G10140 LPERR01G02110 LPERR01G38930 LPERR12G00580 LPERR06G23350 LPERR09G12430 LPERR02G09470 LPERR02G17050 LPERR11G04150 LPERR06G16140 LPERR01G08420 LPERR02G16310 LPERR02G07150 LPERR10G01330 LPERR04G09990 LPERR07G18140 LPERR02G14680 LPERR05G13840 LPERR02G06380 LPERR04G12210 LPERR04G06610 LPERR02G01040 LPERR02G22200 LPERR03G05810
EPlLPEG00000001310 EPlLPEG00000001984 LPERR08G14050 LPERR05G02690 LPERR06G05950 LPERR02G03840 LPERR04G19570 LPERR05G00840 LPERR02G24080 LPERR06G00550 LPERR02G28660 LPERR03G02060 LPERR09G04230 LPERR05G07750 LPERR03G31070 LPERR12G02700 LPERR12G00610 LPERR12G06240 LPERR01G14870 LPERR06G02860 LPERR02G19480 LPERR12G16260 LPERR10G07820 LPERR07G15210 LPERR12G10560
LPERR01G26310 LPERR03G27450 LPERR06G04530 LPERR09G15910 LPERR04G10940 LPERR01G40210 LPERR11G18900 LPERR06G18860 LPERR01G03490 LPERR07G12620 LPERR01G05910 LPERR03G27080 LPERR04G05820 LPERR04G04430 LPERR04G04740 LPERR07G16390 LPERR07G15740 LPERR08G00740 LPERR11G16470 LPERR11G00400 LPERR04G24850 LPERR09G11230 LPERR03G25500 LPERR01G35480 LPERR08G15990
LPERR08G14570 LPERR01G30270 LPERR03G03170 LPERR07G23840 LPERR03G20530 LPERR12G12310 LPERR05G17870 LPERR07G23990 LPERR09G15590 LPERR06G19370 LPERR07G02640 LPERR09G08670 LPERR02G02910 LPERR03G25570 LPERR02G21800 LPERR05G21860 LPERR02G25740 LPERR05G19460 LPERR09G05910 LPERR03G35090 LPERR01G18600 LPERR02G13330 LPERR07G06760 LPERR07G01710 LPERR03G03010
LPERR08G05830 LPERR12G12160 LPERR09G02310 LPERR08G07300 LPERR03G23060 LPERR04G24760 LPERR02G15640 LPERR06G02930 LPERR06G18920 LPERR01G15550 LPERR04G21480 LPERR05G05740 LPERR08G07560 LPERR02G14580 LPERR11G05350 LPERR01G15790 LPERR05G00700 LPERR08G01170 LPERR01G30950 LPERR06G03370 LPERR05G10950 LPERR03G10080 LPERR08G06740 LPERR08G19210 LPERR07G17190
LPERR07G14710 LPERR12G02800 LPERR03G31660 LPERR06G14880 LPERR02G07410 LPERR05G01980 LPERR01G06560 LPERR11G08490 LPERR09G05330 LPERR08G09420 LPERR08G11710 LPERR02G09370 LPERR03G22950 LPERR04G14270 LPERR01G30910 LPERR07G06160 LPERR02G01290 LPERR01G33880 LPERR11G18210 LPERR01G08710 LPERR11G07940 LPERR12G06990 LPERR08G18740 LPERR04G22330 EPlLPEG00000000535
LPERR08G14330 LPERR06G05390 LPERR02G25590 LPERR05G10080 LPERR06G00080 LPERR12G13860 LPERR08G13180 EPlLPEG00000000678 LPERR05G17120 LPERR03G30960 LPERR05G03260 LPERR06G02320 LPERR07G09940 LPERR09G15790 LPERR08G06100 LPERR01G23600 LPERR08G16850 LPERR03G34680 LPERR03G23610 LPERR11G13160 LPERR11G09140 LPERR03G04080 LPERR11G03740 LPERR12G05830 LPERR12G15920
LPERR05G18420 LPERR06G15780 LPERR09G08680 LPERR09G14560 LPERR08G00800 LPERR01G33270 EPlLPEG00000001077 LPERR10G03590 LPERR12G15050 LPERR12G02320 LPERR10G13690 LPERR12G08270 LPERR08G12980 LPERR12G07390 LPERR03G22600 LPERR05G20800 LPERR05G19050 LPERR09G12630 LPERR06G02290 LPERR05G15590 LPERR09G13370 LPERR09G13730 LPERR04G06540 LPERR09G00670 LPERR08G03070
LPERR01G30150 LPERR10G05320 LPERR02G22600 LPERR07G09660 LPERR04G01520 LPERR05G02820 LPERR11G13510 LPERR02G01600 LPERR04G02840 LPERR02G29740 LPERR04G09950 LPERR06G10040 LPERR03G04750 LPERR12G13950 LPERR06G07490 LPERR12G06000 LPERR05G06110 LPERR05G01770 LPERR02G01020 LPERR09G06200 LPERR03G31520 LPERR11G09830 LPERR01G22760 LPERR09G03990 LPERR04G23510
LPERR06G16560 LPERR09G02580 LPERR01G08390 LPERR01G16440 LPERR05G15640 LPERR06G19160 LPERR09G07340 LPERR04G23230 LPERR01G17770 LPERR05G00380 LPERR09G01640 LPERR06G14680 LPERR03G03380 LPERR02G20020 LPERR04G20390 LPERR09G00180 LPERR04G15810 LPERR12G12980 LPERR11G04450 LPERR07G04180 LPERR05G23290 LPERR02G19630 LPERR07G17520 LPERR05G10890 LPERR08G08670
LPERR08G10730 LPERR04G13770 LPERR05G19710 LPERR05G08740 LPERR08G02780 EPlLPEG00000000671 LPERR04G14650 LPERR11G11350 LPERR08G09020 LPERR11G10680 LPERR01G28940 LPERR02G23130 LPERR01G19560 LPERR06G08320 LPERR08G17910 LPERR01G08500 LPERR03G05040 LPERR04G08840 LPERR07G14260 LPERR01G36900 LPERR01G11160 LPERR05G05280 LPERR02G08900 LPERR01G09810 LPERR12G17060
LPERR11G13990 LPERR07G23030 LPERR02G06120 LPERR11G12780 LPERR03G16160 LPERR11G03190 LPERR01G01370 LPERR02G10930 LPERR08G03480 LPERR10G06480 LPERR04G24910 LPERR02G30940 LPERR03G25090 LPERR03G20900 LPERR04G09350 LPERR08G09000 LPERR01G17460 LPERR02G09990 LPERR06G01280 LPERR01G37540 LPERR06G12700 LPERR03G35510 LPERR07G15980 LPERR04G17820 LPERR06G22070
LPERR06G06720 LPERR02G20500 LPERR08G14350 LPERR04G06050 LPERR03G17650 LPERR02G24930 LPERR07G07470 LPERR04G02120 LPERR05G00860 LPERR11G15920 LPERR10G05870 LPERR02G01030 LPERR01G40190 LPERR01G17980 LPERR05G18560 LPERR01G15780 LPERR08G12510 LPERR12G14870 LPERR11G15680 LPERR09G05280 LPERR01G11020 LPERR08G13480 LPERR05G01680 LPERR03G02300 LPERR08G13190
LPERR09G05900 LPERR03G24220 LPERR04G04070 LPERR12G05890 LPERR05G23070 LPERR06G06070 LPERR11G14690 LPERR04G24980 LPERR01G02710 LPERR03G23920 LPERR07G10590 LPERR06G09740 LPERR11G18060 LPERR01G26570 LPERR08G14370 LPERR11G20380 LPERR05G04700 LPERR10G03170 LPERR07G11260 LPERR03G04380 EPlLPEG00000000040 LPERR04G04130 LPERR08G01910 LPERR06G06910 LPERR02G11390
LPERR02G13340 LPERR01G05320 LPERR02G19050 LPERR07G08710 LPERR07G22760 LPERR04G03060 LPERR05G10490 LPERR03G24480 LPERR07G01520 LPERR09G06940 LPERR06G07130 LPERR01G30510 LPERR01G14160 LPERR01G15890 LPERR05G00660 LPERR05G18580 LPERR10G00760 LPERR02G01420 LPERR02G00400 LPERR07G14180 LPERR09G13570 LPERR10G09190 LPERR01G38770 LPERR10G08890 LPERR02G20610
LPERR09G14890 LPERR08G03990 LPERR01G35090 LPERR02G25290 LPERR07G18990 LPERR05G20010 LPERR06G05340 LPERR04G08360 LPERR07G09670 LPERR01G03320 LPERR04G18430 LPERR03G04000 LPERR06G22220 LPERR01G00180 LPERR11G15180 LPERR02G11060 LPERR05G07780 LPERR04G20940 LPERR03G16360 LPERR12G12080 LPERR12G10400 EPlLPEG00000000579 LPERR06G01370 LPERR05G05450 LPERR05G12420
LPERR10G10080 LPERR01G26920 LPERR01G19520 EPlLPEG00000000872 LPERR05G21760 LPERR03G35500 LPERR09G12700 LPERR11G11750 LPERR02G02380 LPERR06G21710 LPERR09G14460 LPERR02G27960 LPERR08G15580 LPERR07G05150 LPERR01G38380 LPERR12G10030 LPERR08G02400 LPERR08G17340 LPERR03G18060 LPERR10G02620 LPERR03G32800 LPERR01G17720 LPERR02G08880 LPERR12G15380 LPERR12G13460
LPERR02G30930 LPERR05G17580 LPERR08G01820 LPERR04G24580 LPERR04G20740 LPERR02G12060 LPERR09G03170 LPERR05G02900 LPERR07G19490 LPERR10G04610 LPERR02G26840 EPlLPEG00000000324 LPERR12G02650 LPERR08G13780 LPERR01G18760 LPERR10G00800 LPERR12G13840 LPERR06G22850 LPERR07G03000 LPERR08G12900 LPERR05G19370 LPERR09G07190 LPERR06G12790 LPERR12G08370 LPERR06G07360
LPERR08G03720 LPERR11G15790 LPERR02G06040 LPERR01G15620 LPERR12G14470 LPERR03G20150 LPERR06G06310 LPERR12G14700 LPERR03G09590 LPERR03G17460 LPERR08G10780 LPERR05G11320 LPERR11G06980 LPERR07G03700 LPERR05G22840 LPERR12G14360 LPERR03G24510 LPERR04G15390 LPERR11G07320 LPERR02G04690 LPERR03G28860 LPERR02G06140 LPERR07G12080 LPERR08G01670 LPERR04G26090
LPERR01G13370 LPERR06G09810 LPERR02G11460 LPERR01G04240 LPERR01G12760 LPERR11G07100 LPERR12G10490 LPERR02G04060 LPERR02G11420 LPERR03G01970 LPERR12G11060 LPERR06G19890 LPERR04G23970 LPERR02G18400 LPERR06G03900 LPERR07G12150 EPlLPEG00000001322 LPERR04G09740 LPERR01G28990 LPERR11G04040 LPERR09G03950 LPERR03G15100 LPERR01G16820 LPERR03G18180 LPERR09G08470
LPERR12G10730 LPERR10G02400 LPERR05G16980 LPERR01G15430 LPERR11G14990 LPERR02G28030 LPERR09G05950 LPERR06G09860 LPERR09G00100 LPERR12G02880 LPERR04G12540 LPERR03G27880 LPERR12G12920 LPERR04G06650 LPERR01G18620 LPERR04G10820 LPERR09G07700 LPERR09G06310 LPERR12G09430 LPERR09G01470 LPERR11G02940 LPERR12G15900 LPERR08G10090 LPERR08G01580 LPERR11G12170
LPERR04G17240 LPERR02G09930 LPERR11G04490 LPERR02G11080 LPERR10G08410 LPERR07G08090 LPERR08G17030 LPERR03G00950 EPlLPEG00000001413 LPERR11G00430 LPERR01G00220 LPERR01G36740 LPERR04G00770 LPERR01G29940 LPERR07G04950 LPERR11G02510 LPERR07G11890 LPERR03G18090 LPERR02G29910 LPERR03G32030 LPERR01G04170 LPERR05G04820 LPERR10G12840 LPERR01G10350 LPERR11G02480
LPERR09G13150 LPERR03G06640 LPERR12G03780 LPERR03G00220 LPERR03G22260 LPERR04G12160 LPERR06G22440 LPERR12G10480 LPERR07G22970 LPERR07G10260 LPERR01G36200 LPERR09G10630 LPERR08G02320 LPERR05G06090 LPERR01G06130 LPERR02G31800 LPERR03G34230 LPERR02G23530 LPERR10G03270 LPERR03G06720 LPERR11G19090 LPERR12G12060 LPERR06G12260 LPERR02G29870 LPERR06G08960
LPERR05G13520 LPERR01G03690 LPERR12G12390 LPERR02G31310 LPERR10G10540 LPERR03G28080 LPERR03G24150 LPERR01G23580 LPERR02G25910 LPERR03G21370 LPERR10G05450 EIF6 LPERR02G29630 LPERR09G04460 LPERR03G23470 LPERR04G10200 LPERR02G16630 LPERR07G13060 LPERR07G23520 LPERR03G27060 LPERR05G10150 LPERR07G05280 LPERR01G14170 LPERR10G05680 LPERR08G06490
LPERR01G08860 LPERR03G17000 LPERR06G18350 EPlLPEG00000001361 LPERR04G02700 LPERR08G00180 LPERR02G27580 LPERR11G15480 LPERR03G31000 LPERR09G07350 LPERR01G20280 LPERR03G25800 LPERR07G12000 LPERR03G33220 LPERR04G22700 LPERR02G11440 LPERR09G05670 LPERR11G03980 LPERR02G13030 LPERR08G09740 LPERR01G31440 LPERR12G16280 LPERR03G31610 LPERR04G22570 LPERR10G05780
LPERR04G24330 LPERR03G25650 LPERR02G10460 LPERR08G08500 LPERR01G32000 LPERR01G02360 LPERR07G00980 LPERR09G01170 LPERR02G21170 LPERR03G29650 LPERR01G13530 LPERR01G08380 LPERR02G06060 LPERR03G33400 LPERR04G20410 LPERR07G20500 LPERR06G18140 LPERR01G10970 EPlLPEG00000001570 LPERR08G04830 LPERR08G11100 LPERR03G04440 LPERR04G12380 LPERR02G28550 LPERR01G18110
LPERR12G05770 LPERR06G17770 LPERR10G12900 LPERR09G11480 LPERR11G12220 LPERR09G07430 LPERR03G14730 LPERR01G17940 LPERR01G13410 LPERR10G04220 LPERR01G22120 LPERR03G07570 LPERR04G04620 LPERR12G03940 EPlLPEG00000001181 LPERR05G04440 LPERR12G16710 LPERR02G16080 LPERR07G02110 LPERR11G07510 LPERR03G25600 LPERR10G02140 LPERR05G02300 LPERR12G10750 LPERR08G10040
LPERR08G00370 LPERR09G03690 LPERR01G27760 LPERR12G02810 LPERR02G10730 LPERR05G10580 LPERR09G14600 LPERR02G19410 LPERR05G19620 LPERR05G16390 LPERR10G11790 LPERR10G01460 LPERR04G18780 LPERR11G19000 LPERR08G04590 LPERR01G31690 LPERR09G09910 LPERR03G24790 LPERR03G12330 LPERR07G05180 LPERR03G05670 LPERR04G19840 LPERR10G04550 LPERR02G16350 LPERR05G17680
LPERR09G02400 LPERR04G15240 LPERR05G03080 LPERR12G09920 LPERR09G07550 LPERR04G11900 LPERR07G07600 LPERR02G29700 LPERR07G19340 LPERR06G06380 LPERR01G13950 LPERR02G24780 LPERR01G14910 LPERR02G11580 LPERR06G07610 LPERR04G05210 LPERR08G01290 LPERR05G10940 LPERR07G20050 LPERR08G15190 LPERR07G12750 LPERR10G03290 LPERR03G35060 LPERR11G04840 LPERR04G03940
LPERR06G16230 LPERR02G28850 LPERR02G15770 LPERR07G15820 LPERR04G20070 LPERR06G18200 LPERR05G09760 LPERR09G13710 LPERR01G11050 LPERR06G01840 LPERR02G02530 LPERR05G19650 LPERR02G13000 LPERR04G13130 LPERR02G10500 LPERR12G14820 LPERR01G26750 LPERR02G01740 LPERR10G15260 LPERR01G13740 LPERR12G16680 LPERR07G01730 LPERR06G03650 LPERR06G15800 LPERR01G04320
LPERR11G14110 LPERR10G13770 LPERR09G01510 LPERR07G21340 LPERR03G27640 LPERR12G05820 LPERR08G17670 LPERR06G09140 LPERR04G17860 LPERR05G01310 LPERR03G31940 LPERR03G29940 LPERR01G18200 LPERR09G15770 LPERR03G29960 LPERR10G13380 LPERR04G14020 LPERR02G16970 LPERR11G10430 LPERR07G02290 LPERR11G05600 LPERR04G02490 LPERR01G18560 LPERR02G28050 LPERR07G20750
LPERR07G16520 LPERR01G24700 LPERR11G16220 LPERR11G05010 LPERR04G20560 LPERR02G09010 LPERR02G20150 LPERR01G39170 LPERR12G05380 LPERR07G18360 LPERR03G23550 LPERR04G23460 LPERR01G00600 LPERR06G12330 LPERR09G14870 LPERR07G01940 LPERR08G15180 LPERR06G05680 LPERR02G18890 LPERR06G00660 LPERR01G01410 LPERR03G29950 LPERR05G21500 LPERR12G10060 LPERR11G09370
LPERR09G02230 LPERR12G01250 LPERR02G04390 LPERR01G00650 LPERR10G05880 LPERR01G07230 LPERR10G01320 LPERR06G14380 LPERR01G07170 LPERR05G22560 LPERR06G09150 LPERR07G02790 LPERR08G11630 LPERR02G28880 LPERR12G13880 LPERR10G13410 LPERR08G15620 LPERR06G04130 LPERR08G12060 LPERR02G21260 LPERR04G19240 LPERR07G20900 LPERR12G10170 LPERR11G17340 LPERR01G19400
LPERR03G05420 LPERR12G16460 LPERR03G07400 LPERR01G35120 LPERR02G30980 LPERR12G10910 LPERR03G29350 LPERR06G05900 LPERR07G13070 LPERR02G27090 LPERR05G00970 LPERR05G02980 LPERR04G05020 LPERR12G03520 LPERR06G07160 LPERR09G06880 LPERR01G35420 LPERR10G07910 LPERR08G03690 LPERR03G08450 LPERR01G02600 LPERR08G02140 LPERR04G10270 LPERR11G20030 LPERR07G16410
LPERR02G09430 LPERR08G02470 LPERR11G06250 LPERR12G09190 LPERR01G07710 LPERR07G09850 LPERR09G05820 LPERR10G08590 LPERR07G09840 LPERR01G38440 LPERR08G00760 LPERR06G22210 LPERR12G14780 LPERR05G12030 LPERR12G15570 LPERR03G19400 LPERR11G00580 LPERR07G03610 LPERR05G00890 LPERR07G20140 LPERR06G16500 LPERR08G11020 LPERR01G18430 LPERR01G01310 LPERR03G10770
EPlLPEG00000000322 LPERR02G25440 LPERR09G16210 LPERR07G15150 LPERR02G03920 LPERR07G09170 LPERR09G15850 LPERR04G15270 LPERR03G33260 LPERR07G12010 LPERR10G14970 LPERR06G17790 LPERR04G20600 LPERR11G06970 LPERR02G08220 LPERR03G34200 LPERR03G31470 LPERR02G15760 LPERR01G20490 LPERR07G12180 LPERR12G12330 LPERR12G13350 LPERR01G21050 LPERR11G10190 LPERR11G05990
LPERR02G21590 LPERR10G00240 LPERR10G01050 LPERR10G10930 LPERR05G17330 LPERR04G05660 LPERR08G14890 LPERR12G03650 LPERR02G26000 LPERR12G11240 LPERR03G14120 LPERR07G07820 LPERR03G07860 LPERR03G29200 LPERR05G15520 LPERR11G18240 LPERR05G20550 LPERR12G09670 LPERR07G05210 LPERR09G07850 LPERR11G03070 LPERR01G16890 LPERR07G13210 LPERR06G17680 LPERR03G12790
LPERR01G19710 LPERR04G09920 LPERR03G19630 LPERR02G26540 LPERR03G29130 LPERR05G12200 LPERR01G33500 LPERR01G04620 LPERR11G00140 LPERR03G15930 LPERR08G03940 LPERR07G15120 LPERR10G10720 LPERR02G30580 EPlLPEG00000001811 LPERR04G21590 LPERR01G10260 LPERR11G16800 LPERR10G07100 LPERR03G06230 LPERR07G01130 LPERR10G07850 LPERR08G09690 LPERR11G12250 LPERR02G26210
LPERR03G18010 LPERR02G23030 LPERR04G03630 LPERR02G21940 LPERR11G20070 LPERR02G29460 LPERR02G21400 LPERR03G22330 LPERR05G05780 LPERR09G09590 LPERR01G10640 LPERR12G07460 LPERR10G15600 LPERR11G09410 LPERR05G22120 LPERR08G08020 LPERR02G29990 LPERR07G05350 LPERR09G02320 LPERR09G08750 LPERR01G13350 LPERR04G21000 LPERR07G07650 LPERR03G25640 LPERR05G13660
LPERR02G16020 LPERR09G06500 LPERR10G00060 LPERR10G12470 LPERR07G18480 LPERR05G22300 LPERR11G15020 LPERR02G30730 LPERR01G09290 LPERR03G17010 LPERR02G10120 LPERR11G07080 LPERR03G26780 LPERR08G03350 LPERR07G02850 LPERR10G04710 LPERR06G23110 LPERR02G25990 LPERR10G02310 LPERR04G04120 LPERR05G02710 LPERR05G00250 LPERR11G15740 LPERR08G18880 LPERR07G01670
LPERR12G12970 LPERR12G05710 LPERR01G30070 LPERR01G04270 LPERR09G11820 LPERR06G16970 LPERR01G16130 LPERR11G17630 LPERR07G11270 LPERR02G26820 LPERR11G12700 LPERR09G10000 LPERR05G19640 LPERR10G04150 LPERR03G26910 LPERR05G02750 LPERR07G20950 LPERR06G04920 LPERR03G09640 LPERR01G22060 LPERR02G02920 LPERR01G33580 LPERR01G10960 LPERR07G13770 LPERR01G28790
LPERR04G23940 LPERR05G14750 LPERR12G13490 LPERR11G07060 LPERR06G15330 LPERR10G15120 LPERR05G17470 LPERR06G22910 LPERR01G03420 LPERR11G20490 LPERR01G35740 LPERR01G07220 LPERR07G17940 LPERR06G12850 LPERR02G31370 LPERR05G16510 LPERR10G09290 LPERR02G30960 LPERR11G11820 LPERR03G22800 LPERR11G01190 LPERR03G11140 LPERR07G16360 LPERR11G12730 LPERR02G03510
LPERR10G01940 LPERR07G09950 LPERR03G12950 LPERR07G03820 LPERR05G03420 LPERR05G22420 LPERR03G34570 LPERR05G11190 LPERR08G20630 LPERR03G27790 LPERR09G12800 LPERR07G15830 LPERR06G03120 LPERR11G18660 LPERR06G04660 LPERR07G23700 LPERR07G02240 LPERR02G04130 LPERR03G06460 LPERR04G24520 LPERR04G07780 EPlLPEG00000001598 LPERR04G19890 LPERR10G15390 LPERR02G04320
LPERR06G15160 LPERR02G28710 LPERR06G03400 LPERR03G21040 LPERR10G10110 LPERR08G11380 LPERR12G13520 LPERR08G18020 LPERR07G02890 LPERR07G04640 LPERR01G02480 LPERR07G04580 LPERR01G21070 LPERR08G20460 LPERR02G00630 LPERR06G08670 LPERR02G07750 LPERR06G16790 LPERR06G19780 LPERR03G19210 LPERR07G05200 LPERR11G18120 LPERR07G03040 LPERR03G11130 LPERR09G11370
LPERR06G13930 LPERR01G22480 LPERR08G08940 LPERR01G38350 LPERR07G06150 LPERR07G09470 LPERR04G12830 LPERR02G24200 LPERR10G07060 LPERR08G18650 LPERR04G26210 LPERR08G01920 LPERR05G08760 LPERR04G17450 LPERR05G06590 LPERR01G14320 EFTS LPERR02G28990 EPlLPEG00000000030 LPERR02G25310 LPERR04G25810 LPERR06G02010 LPERR09G02740 LPERR05G20500 LPERR06G18250
NCS6 LPERR11G13150 LPERR11G12520 LPERR01G36140 LPERR02G01810 LPERR11G11670 LPERR06G04070 LPERR07G03350 LPERR11G14000 LPERR11G05470 LPERR02G26620 LPERR03G33020 LPERR03G02610 LPERR02G00700 LPERR06G20650 LPERR01G29770 LPERR08G19480 LPERR02G07100 LPERR01G18320 LPERR12G07950 LPERR10G13120 LPERR09G11440 LPERR10G03770 LPERR05G00090 LPERR04G05620
LPERR01G04230 LPERR04G04510 LPERR11G14770 LPERR08G11640 LPERR01G34590 LPERR07G17330 LPERR09G02750 LPERR06G08370 LPERR03G26660 LPERR02G21650 LPERR07G02530 LPERR03G11950 LPERR03G29380 LPERR12G05400 LPERR09G15930 LPERR06G21570 LPERR04G23100 LPERR04G18180 LPERR01G18820 LPERR05G06440 LPERR01G03520 LPERR07G11210 LPERR05G06420 LPERR11G15380 LPERR04G21400
LPERR03G21130 LPERR06G15420 LPERR02G22960 LPERR07G23160 LPERR03G11680 LPERR03G32630 LPERR11G07040 LPERR01G04300 LPERR02G19810 LPERR06G11550 LPERR02G12780 EPlLPEG00000001478 LPERR06G21350 LPERR10G06210 LPERR06G14400 LPERR02G18510 LPERR11G15360 LPERR06G17410 LPERR03G17420 LPERR10G14720 EPlLPEG00000001255 LPERR06G03350 LPERR03G07020 LPERR09G07320 LPERR01G14750
LPERR06G07990 LPERR08G06140 LPERR07G23240 LPERR01G28810 LPERR05G09980 LPERR11G09340 LPERR05G22380 LPERR04G10250 LPERR01G04110 LPERR07G00390 LPERR03G17770 LPERR12G13090 LPERR08G11530 LPERR05G21220 LPERR12G11450 LPERR11G03750 LPERR08G17800 LPERR09G16380 LPERR04G08220 LPERR05G22750 LPERR08G13330 LPERR04G12020 LPERR10G05750 LPERR01G11770 LPERR03G29470
MED6 LPERR03G24820 LPERR12G17070 LPERR06G20940 LPERR03G24050 LPERR07G17600 LPERR01G26770 LPERR12G05940 LPERR01G35780 LPERR08G04910 LPERR08G04670 LPERR07G05550 LPERR04G05680 LPERR09G15400 LPERR11G06390 LPERR12G08390 LPERR05G13620 LPERR04G05410 LPERR08G01950 LPERR01G33040 LPERR01G23510 LPERR07G02470 LPERR02G00320 LPERR02G12670 LPERR07G22460
LPERR10G00920 LPERR12G11550 LPERR06G08750 LPERR01G06120 LPERR04G24470 LPERR01G21660 LPERR01G10070 LPERR11G01750 LPERR08G11770 LPERR07G00760 LPERR03G09300 LPERR06G09550 LPERR11G06860 LPERR10G10180 LPERR01G30740 LPERR10G08040 LPERR03G34720 LPERR11G12840 LPERR07G06720 LPERR04G02960 LPERR03G27970 LPERR02G05840 LPERR06G01010 LPERR06G19540 LPERR04G00920
LPERR12G17130 LPERR08G16080 LPERR03G34860 EPlLPEG00000001536 LPERR11G04960 LPERR06G01870 LPERR09G15900 LPERR03G04740 LPERR02G31520 LPERR03G18510 LPERR04G19260 LPERR01G12060 LPERR07G18550 LPERR08G12220 LPERR03G16390 LPERR09G05500 LPERR11G08730 LPERR09G04080 LPERR01G01320 LPERR03G35400 LPERR04G16950 LPERR02G02900 EPlLPEG00000001343 LPERR05G13090 LPERR12G12030
LPERR06G01230 LPERR07G08320 LPERR02G15280 LPERR05G12680 LPERR05G01520 LPERR08G07470 LPERR08G03310 LPERR08G13900 LPERR02G31360 LPERR12G00650 LPERR03G08320 LPERR07G10840 LPERR02G02350 LPERR07G12610 LPERR04G22870 LPERR02G16180 LPERR01G39450 LPERR10G12020 LPERR11G06500 LPERR11G14370 LPERR01G34240 EPlLPEG00000000669 LPERR05G04320 LPERR03G10190 LPERR01G09920
LPERR09G04890 LPERR03G14630 LPERR01G15060 LPERR08G00440 LPERR04G04200 LPERR01G09030 LPERR09G08400 LPERR02G03390 LPERR04G00120 LPERR11G15580 LPERR03G25810 LPERR11G06680 LPERR05G13590 LPERR07G19790 LPERR05G07240 LPERR06G02920 LPERR01G37300 LPERR04G21060 LPERR01G22690 LPERR08G19590 LPERR11G05610 LPERR11G08220 LPERR07G08120 LPERR05G03440 LPERR01G30780
LPERR01G11880 LPERR06G08940 LPERR03G00260 LPERR08G09680 LPERR02G19570 LPERR08G19320 LPERR11G07300 LPERR08G10390 LPERR03G28820 LPERR02G09080 LPERR04G11280 LPERR07G20550 LPERR06G19810 LPERR02G13690 LPERR01G03850 LPERR10G01730 LPERR02G18810 LPERR07G23710 LPERR08G06670 LPERR10G09840 LPERR03G21560 LPERR02G13620 LPERR07G17280 LPERR01G34680 LPERR03G15830
LPERR03G22070 LPERR01G36300 LPERR05G07660 LPERR11G11310 LPERR02G28840 LPERR11G16910 LPERR01G04360 LPERR01G01690 LPERR11G09050 LPERR01G05000 LPERR07G06110 LPERR06G09780 LPERR07G18710 LPERR06G03670 LPERR03G18890 LPERR03G31040 LPERR01G13280 LPERR07G01290 LPERR06G07100 LPERR05G11170 LPERR03G28830 LPERR01G16110 LPERR01G08280 EPlLPEG00000001302 LPERR08G09770
EPlLPEG00000000787 LPERR05G13580 LPERR03G16740 LPERR07G21690 LPERR03G01730 LPERR11G04300 EPlLPEG00000000999 LPERR02G00740 LPERR11G08110 LPERR09G10270 LPERR01G23810 LPERR11G00050 LPERR03G22520 LPERR06G00450 LPERR08G08630 LPERR07G07520 LPERR01G22940 LPERR11G05580 LPERR05G07900 LPERR03G13220 LPERR07G22190 LPERR03G24940 LPERR02G05470 LPERR10G08080 LPERR11G04690
LPERR06G13310 LPERR07G22010 LPERR09G15680 LPERR07G15530 LPERR01G10280 LPERR07G00040 LPERR09G08630 LPERR05G01880 LPERR09G06240 LPERR03G29930 LPERR11G19900 LPERR12G16400 LPERR02G22280 LPERR10G05590 LPERR05G06460 LPERR01G02060 LPERR04G18230 LPERR07G21210 LPERR04G15330 LPERR01G04950 LPERR08G04130 LPERR07G08150 LPERR04G01380 EPlLPEG00000001414 LPERR03G31270
LPERR09G12450 LPERR11G04570 LPERR09G12820 LPERR11G09770 LPERR03G25070 EPlLPEG00000001431 LPERR10G15170 LPERR08G05540 LPERR04G07860 LPERR02G24380 LPERR03G24280 LPERR07G04140 LPERR08G00850 LPERR06G20850 LPERR06G19180 LPERR12G13790 LPERR09G04000 EPlLPEG00000001048 LPERR06G18420 LPERR01G38740 LPERR03G01740 LPERR03G15190 LPERR09G14020 LPERR04G11700 LPERR05G03780
LPERR12G06330 LPERR05G17190 LPERR07G20480 LPERR03G17040 LPERR08G08310 LPERR06G02330 LPERR03G16570 LPERR06G17800 LPERR02G26430 LPERR05G12990 LPERR06G22570 LPERR01G11830 LPERR09G08300 LPERR03G35360 LPERR06G19940 LPERR02G04360 EPlLPEG00000001698 LPERR03G16760 LPERR11G17110 LPERR07G06260 LPERR04G16420 LPERR01G07320 LPERR02G16120 LPERR09G09850 LPERR07G04670
LPERR12G04490 LPERR02G04650 LPERR02G14980 LPERR03G13300 LPERR04G25550 LPERR08G11610 LPERR02G07950 LPERR07G09540 LPERR01G22140 LPERR10G02260 LPERR04G09050 LPERR01G20220 LPERR07G03510 LPERR01G04160 LPERR05G12050 LPERR04G02060 LPERR05G19440 LPERR04G15120 LPERR09G06790 LPERR01G26350 LPERR05G03140 LPERR01G36920 LPERR09G07670 LPERR03G29880 LPERR07G22110
LPERR06G02110 LPERR02G21220 LPERR05G03810 LPERR01G16630 LPERR12G11220 LPERR05G02700 LPERR07G08830 LPERR07G10450 LPERR11G02330 LPERR01G05240 LPERR02G10080 LPERR01G04140 LPERR09G06910 LPERR02G14720 LPERR09G01360 LPERR08G10150 LPERR09G12130 LPERR03G29440 LPERR07G16060 LPERR05G07270 LPERR01G11650 LPERR07G19010 LPERR03G34260 LPERR01G10620 LPERR12G15620
LPERR03G20370 LPERR05G03590 LPERR07G09250 LPERR01G23870 LPERR06G22510 LPERR11G16920 LPERR03G10990 LPERR11G12820 LPERR04G24080 LPERR08G06310 LPERR01G13430 LPERR12G15760 LPERR12G04930 LPERR03G31220 LPERR02G03150 LPERR01G11690 LPERR02G28700 LPERR12G07370 LPERR07G19040 LPERR10G08340 LPERR01G08360 LPERR01G22930 LPERR01G05590 LPERR03G08510 LPERR07G22020
LPERR03G19220 LPERR04G23040 LPERR05G02510 LPERR03G15610 LPERR05G18760 LPERR12G11570 LPERR10G06360 LPERR03G17980 LPERR11G00160 LPERR09G01710 EPlLPEG00000000992 LPERR01G04200 LPERR03G16860 LPERR10G09780 LPERR10G08200 LPERR11G03720 LPERR12G14010 LPERR12G15360 LPERR01G22680 LPERR06G21820 LPERR06G19380 LPERR03G04770 LPERR03G23500 EPlLPEG00000000651 LPERR07G12430
LPERR08G13630 LPERR01G14850 LPERR07G06820 LPERR07G19960 LPERR06G03290 LPERR04G15940 LPERR07G16550 LPERR11G11190 LPERR02G10980 LPERR07G22780 LPERR12G02200 LPERR09G12080 LPERR04G02590 LPERR02G20380 LPERR04G01350 LPERR01G32390 LPERR12G03060 LPERR06G14290 LPERR05G15060 LPERR01G15660 LPERR12G00880 LPERR11G14590 LPERR10G06940 LPERR07G05290 LPERR03G21200
LPERR02G05080 LPERR08G04740 LPERR08G16650 LPERR08G03770 LPERR12G02580 LPERR02G12960 LPERR09G03460 LPERR04G07820 LPERR07G18560 LPERR01G21740 LPERR05G21030 LPERR03G22210 LPERR12G03040 LPERR08G02280 LPERR02G07720 LPERR09G09930 LPERR04G00020 LPERR01G25480 LPERR10G13840 LPERR01G19420 LPERR08G00200 LPERR07G21870 LPERR05G23140 LPERR01G18260 LPERR07G02990
LPERR10G01360 LPERR01G33230 LPERR07G15780 LPERR06G09840 LPERR06G14710 LPERR11G10450 LPERR05G13700 LPERR06G14790 LPERR10G10480 LPERR10G05670 LPERR07G00710 LPERR04G13570 LPERR07G19320 LPERR06G00010 LPERR03G32000 LPERR11G08790 LPERR07G23260 LPERR01G08320 LPERR03G15390 LPERR12G16420 LPERR05G03710 LPERR02G13170 LPERR08G07680 LPERR10G10890 LPERR04G24100
LPERR10G11100 LPERR08G04380 LPERR11G18470 LPERR11G00150 LPERR05G06240 LPERR02G06620 LPERR05G01140 LPERR08G05480 LPERR09G09900 LPERR05G23280 LPERR04G01440 LPERR05G18800 LPERR11G13380 LPERR12G00070 LPERR02G04430 LPERR07G11430 LPERR01G13300 LPERR04G25370 LPERR01G31020 LPERR01G03700 LPERR10G12250 LPERR02G15140 LPERR01G10770 LPERR06G07570 LPERR06G18470
LPERR08G06810 LPERR04G01470 LPERR05G14380 LPERR03G05320 LPERR09G01810 LPERR07G10980 LPERR12G07430 LPERR07G11560 LPERR06G21440 LPERR04G06460 LPERR06G07250 LPERR08G06120 LPERR02G16090 LPERR01G12750 LPERR02G19240 LPERR11G13210 LPERR10G10430 LPERR01G12740 LPERR06G02680 LPERR07G17000 LPERR01G27060 LPERR01G00250 LPERR04G01880 LPERR12G07770 LPERR02G10290
LPERR01G38580 LPERR01G14280 LPERR05G03240 LPERR02G10330 LPERR03G04010 LPERR06G17480 LPERR05G07310 LPERR08G01090 LPERR04G08210 LPERR08G11830 LPERR01G10230 LPERR02G21610 LPERR01G10310 LPERR10G14300 LPERR03G30010 LPERR01G05930 LPERR04G11240 LPERR03G22420 LPERR10G15410 LPERR01G29890 LPERR07G13200 LPERR08G08590 LPERR04G01870 LPERR01G35560 LPERR09G12520
LPERR12G15660 LPERR04G18610 LPERR05G00300 LPERR04G07580 LPERR02G10840 LPERR03G04370 LPERR02G14800 LPERR04G04340 LPERR11G04590 LPERR03G24240 LPERR05G16820 LPERR11G12600 LPERR02G27470 LPERR01G35030 LPERR03G23410 LPERR03G27420 LPERR12G12720 LPERR02G14590 LPERR09G04620 LPERR09G11460 LPERR06G08240 LPERR03G18940 LPERR01G33250 LPERR04G16570 LPERR03G03030
